Organism: Arabidopsis thaliana
Source: MapMan bin assignment (Mercator4 X4, Ensembl Plants 39)

Genes assigned to this bin (1):
- AT5G15750 (Alpha-L RNA-binding motif/Ribosomal protein S4 family protein)

MapMan bin: Protein biosynthesis > cytosolic ribosome > small subunit (SSU) > SSU processome > Imp3 assembly factor
Identifier: 17.1.2.2.2
Parent bin: Protein biosynthesis > cytosolic ribosome > small subunit (SSU) > SSU processome
